One subsystem of EMBL GEMs Mariprofundus ferrooxydans PV 1, a genome-scale metabolic model of Mariprofundus ferrooxydans PV 1: 12 reactions and 7 genes.
The model file names no subsystems; reactions are grouped by the subsystem or pathway that their identifiers have in BiGG, VMH, KEGG or MetaCyc, so a group may be only a fragment of its pathway.

- Glycolaldehyde + H2O + NAD+ -> Glycolate + 2 H+ + NADH in the cytosol. Glycolaldehyde dehydrogenase (EC 1.2.1.21), no gene assigned.
- Glycine + NAD+ + 5,6,7,8-Tetrahydrofolate -> CO2 + 5,10-Methylenetetrahydrofolate + NADH + Ammonium in the cytosol. Glycine Cleavage System (EC 2.1.2.10), encoded by WP_009850108.1.
- 5,10-Methylenetetrahydrofolate + NADP+ <-> 5,10-Methenyltetrahydrofolate + NADPH in the cytosol. Methylenetetrahydrofolate dehydrogenase (NADP) (EC 1.5.1.5), encoded by WP_009850110.1.
- H2O + 5,10-Methenyltetrahydrofolate <-> 10-Formyltetrahydrofolate + H+ in the cytosol. Methenyltetrahydrofolate cyclohydrolase (EC 3.5.4.9), encoded by WP_009850110.1.
- H2O + 5,10-Methenyltetrahydrofolate -> 5-Formyltetrahydrofolate + H+ in the cytosol. Tetrahydrofolate aminomethyltransferase (EC 2.1.2.10), encoded by WP_009851319.1.
- 5-Formyltetrahydrofolate + H+ -> H2O + 5,10-Methenyltetrahydrofolate in the cytosol. Aminomethyltransferase (EC 2.1.2.10), encoded by WP_009849536.1.
- 5-Formyltetrahydrofolate + ATP -> ADP + 5,10-Methenyltetrahydrofolate + Phosphate in the cytosol. 5 formethyltetrahydrofolate cyclo ligase (EC 6.3.3.2), encoded by WP_009849536.1.
- 2 H+ + 5,10-Methylenetetrahydrofolate + NADH -> 5-Methyltetrahydrofolate + NAD+ in the cytosol. 5,10-methylenetetrahydrofolate reductase (NADH) (EC 1.5.1.20), encoded by WP_009850189.1.
- H+ + 5,10-Methylenetetrahydrofolate + NADH -> 5-Methyltetrahydrofolate + NAD+ in the cytosol. 5,10-methylenetetrahydrofolate reductase (NADH) (EC 1.5.1.20), encoded by WP_009850189.1.
- 2 H+ + 5,10-Methylenetetrahydrofolate + NADPH -> 5-Methyltetrahydrofolate + NADP+ in the cytosol. 5 10 methylenetetrahydrofolatereductase  NADPH (EC 1.5.1.20), encoded by WP_009850189.1.
- ATP + 2 Amino 4 hydroxy 6 hydroxymethyl 7 8 dihydropteridine -> AMP + H+ + 2 Amino 4 hydroxy 6 hydroxymethyl 7 8 dihydropteridine diphosphate in the cytosol. 2-amino-4-hydroxy-6-hydroxymethyldihydropteridine diphosphokinase, encoded by WP_009851734.1.
- 4-Aminobenzoate + 2 Amino 4 hydroxy 6 hydroxymethyl 7 8 dihydropteridine diphosphate -> Dihydropteroate + Diphosphate in the cytosol. Dihydropteroate synthase (EC 2.5.1.15), encoded by WP_009849795.1 or WP_009851734.1.

Genes: WP_009849795.1, WP_009851734.1, WP_009849536.1, WP_009850108.1, WP_009850110.1, WP_009850189.1, WP_009851319.1

Subsystem: Folate Metabolism